Organism: Spirodela polyrhiza
Source: MapMan bin assignment (PLAZA 5.0)

Genes assigned to this bin (3):
- Spipo10G0015500
- Spipo1G0103900
- Spipo2G0109000

MapMan bin: Protein homeostasis > proteolysis > serine-type peptidase activities > S28-class serine carboxypeptidase
Identifier: 19.4.2.7
Parent bin: Protein homeostasis > proteolysis > serine-type peptidase activities
